Menaquinone biosynthesis in Bacillus subtilis sub subtilis 168

Genome GCF_000009045.1 (Bacilli); 8 of 12 orthologous groups present.

- MenF, Isochorismate synthase (COG1169; EC 5.4.4.2): BSU_30830 (NP_390961.1, 471 aa), BSU_31990 (NP_391079.2, 398 aa)
- MenD, 2-succinyl-5-enolpyruvyl-6-hydroxy-3-cyclohexene-1-carboxylate synthase (COG1165; EC 2.2.1.9): BSU_30820 (NP_390960.1, 580 aa)
- MenH, 2-succinyl-6-hydroxy-2,4-cyclohexadiene-1-carboxylate synthase (COG0596; EC 4.2.99.20): BSU_01140 (NP_387995.2, 318 aa), BSU_01990 (NP_388081.2, 325 aa), BSU_02260 (NP_388108.1, 296 aa), BSU_03260 (NP_388208.1, 284 aa), BSU_03660 (NP_388248.2, 281 aa), BSU_05440 (NP_388425.1, 300 aa), BSU_06280 (NP_388509.1, 271 aa), BSU_08590 (NP_388739.1, 286 aa), BSU_10900 (NP_388971.1, 268 aa), BSU_26910 (NP_390568.2, 271 aa), BSU_30810 (NP_390959.1, 274 aa), BSU_31420 (NP_391020.1, 273 aa), BSU_33640 (NP_391244.1, 256 aa), BSU_34100 (NP_391290.1, 269 aa)
- MenE/FadK, O-succinylbenzoic acid-CoA ligase (COG0318; EC 6.2.1.26): BSU_04170 (NP_388298.2, 503 aa), BSU_10270 (NP_388908.2, 513 aa), BSU_10360 (NP_388917.1, 479 aa), BSU_17180 (NP_389598.3, 5043 aa), BSU_18250 (NP_389707.1, 549 aa), BSU_28560 (NP_390734.1, 560 aa), BSU_30790 (NP_390957.1, 486 aa)
- MenB, 1,4-dihydroxy-2-naphthoyl-CoA synthase (COG0447; EC 4.1.3.36): BSU_30800 (NP_390958.1, 271 aa)
- FadM, 1,4-dihydroxy-2-naphthoyl-CoA hydrolase (COG0824; EC 3.1.2.28): BSU_18040 (YP_054580.1, 121 aa), BSU_28420 (NP_390720.1, 147 aa)
- MenA, 1,4-dihydroxy-2-naphthoate polyprenyltransferase (COG1575; EC 2.5.1.74): BSU_38490 (NP_391728.1, 311 aa)
- MtnN, Futalosine hydrolase (COG0775; EC 3.2.2.26): BSU_27270 (NP_390605.1, 231 aa)
Not found in this genome: MenC (COG1441), MqnA (COG1427), Add (COG1816), MqnD (COG2107)
